# Glyoxylate and dicarboxylate metabolism - Oryzias melastigma (Indian medaka)
KEGG pathway oml00630
Organism: Oryzias melastigma (Indian medaka) (Eukaryotes > Animals > Fishes > other Teleostei)
Projected from a reference pathway through KEGG orthologs, so not all of it need apply to this organism.
Class: Metabolism > Carbohydrate metabolism

[Propanoyl-CoA metabolism, propanoyl-CoA => succinyl-CoA (module M00741, complete in this genome)]
1) Propanoyl-CoA => (S)-Methylmalonyl-CoA. ATP + Propanoyl-CoA + HCO3- <=> ADP + Orthophosphate + (S)-Methylmalonyl-CoA (R01859, EC 6.4.1.3). Catalysed by propionyl-CoA carboxylase alpha subunit: pcca (112162047); propionyl-CoA carboxylase beta subunit: pccb (112143949).
2) (S)-Methylmalonyl-CoA => (R)-Methylmalonyl-CoA. (R)-Methylmalonyl-CoA <=> (S)-Methylmalonyl-CoA (R02765, EC 5.1.99.1). Catalysed by methylmalonyl-CoA/ethylmalonyl-CoA epimerase: mcee (112161079).
3) (R)-Methylmalonyl-CoA <=> Succinyl-CoA (R00833, EC 5.4.99.2). Catalysed by methylmalonyl-CoA mutase: mmut (112158208).

[Photorespiration (module M00532, partly present)]
1) D-Ribulose 1,5-bisphosphate => 2-Phosphoglycolate + 3-Phospho-D-glycerate. Reaction R03140. No gene is listed for this step.
2) 2-Phosphoglycolate => Glycolate. 2-Phosphoglycolate + H2O <=> Glycolate + Orthophosphate (R01334, EC 3.1.3.18). Catalysed by phosphoglycolate phosphatase: pgp (112154209).
3) Glycolate + Oxygen <=> Glyoxylate + Hydrogen peroxide (R00475, EC 1.1.3.15). Catalysed by (S)-2-hydroxy-acid oxidase: hao1 (112145372), hao2 (112137938).
4) Hydrogen peroxide => Oxygen. 2 Hydrogen peroxide <=> Oxygen + 2 H2O (R00009, EC 1.11.1.6). Catalysed by catalase: cat (112151939).
5) From the product of step 3: Glyoxylate + L-Glutamate => 2-Oxoglutarate + Glycine. Glycine + 2-Oxoglutarate <=> Glyoxylate + L-Glutamate (R00372, EC 2.6.1.44). Catalysed by alanine-glyoxylate transaminase / serine-glyoxylate transaminase / serine-pyruvate transaminase: agxtb (112147379), agxta (112137062).
  Alternative to step 5: Glyoxylate => Glycine. L-Alanine + Glyoxylate <=> Pyruvate + Glycine (R00369, EC 2.6.1.44). Catalysed by alanine-glyoxylate transaminase / serine-glyoxylate transaminase / serine-pyruvate transaminase: agxtb, agxta.
6) Glycine => L-Serine. 5,10-Methylenetetrahydrofolate + Glycine + H2O <=> Tetrahydrofolate + L-Serine (R00945, EC 2.1.2.1). Catalysed by glycine hydroxymethyltransferase: shmt2 (112145196), shmt1 (112145982), 112159621.
7) L-Serine + Glyoxylate <=> Hydroxypyruvate + Glycine (R00588, EC 2.6.1.45). Catalysed by alanine-glyoxylate transaminase / serine-glyoxylate transaminase / serine-pyruvate transaminase: agxtb, agxta.
8) Hydroxypyruvate => D-Glycerate. D-Glycerate + NAD+ <=> Hydroxypyruvate + NADH + H+ (R01388, EC 1.1.1.81). Catalysed by glyoxylate/hydroxypyruvate reductase: grhpra (112153810), grhprb (112157059). Alternatively: D-Glycerate + NADP+ <=> Hydroxypyruvate + NADPH + H+ (R01392, EC 1.1.1.79, 1.1.1.81). Catalysed by glyoxylate/hydroxypyruvate reductase: grhpra, grhprb.
9) D-Glycerate => 3-Phospho-D-glycerate. Reaction R01514. No gene is listed for this step.
10) From the product of step 7: Glycine => Ammonia. Glycine + Tetrahydrofolate + NAD+ <=> 5,10-Methylenetetrahydrofolate + Ammonia + CO2 + NADH + H+ (R01221, EC 1.4.1.27). Catalysed by glycine cleavage system P protein (glycine dehydrogenase): gldc (112148641); dihydrolipoyl dehydrogenase: dldh (112141240); glycine cleavage system T protein (aminomethyltransferase): amt (112159840); glycine cleavage system H protein: gcshb (112160869), gcsha (112152709).

[Glyoxylate cycle (module M00012, partly present)]
1) Acetyl-CoA + Oxaloacetate <=> Citrate. Citrate + CoA <=> Acetyl-CoA + H2O + Oxaloacetate (R00351, EC 2.3.3.1). Catalysed by citrate synthase: cs (112159816).
2) Citrate <=> cis-Aconitate. Citrate <=> cis-Aconitate + H2O (R01325, EC 4.2.1.3). Catalysed by aconitate hydratase: aco1 (112140640), aco2 (112154323).
3) cis-Aconitate <=> Isocitrate. Isocitrate <=> cis-Aconitate + H2O (R01900, EC 4.2.1.3). Catalysed by aconitate hydratase: aco1, aco2.
4) Isocitrate => Glyoxylate. Reaction R00479. No gene is listed for this step.
5) Acetyl-CoA + Glyoxylate => (S)-Malate. Reaction R00472 or R00473 then R10612. No gene is listed for this step.
6) (S)-Malate <=> Oxaloacetate. (S)-Malate + NAD+ <=> Oxaloacetate + NADH + H+ (R00342, EC 1.1.1.37). Catalysed by malate dehydrogenase: mdh1ab (112161617), 112157096; malate dehydrogenase: mdh2 (112143314).

[Further reactions]
  Acetyl-CoA => Acetoacetyl-CoA. 2 Acetyl-CoA <=> CoA + Acetoacetyl-CoA (R00238, EC 2.3.1.9). Catalysed by acetyl-CoA C-acetyltransferase: acat1 (112141184), acat2 (112158100).
  (2S)-Ethylmalonyl-CoA <=> (2R)-Ethylmalonyl-CoA (R09979, EC 5.1.99.1). Catalysed by methylmalonyl-CoA/ethylmalonyl-CoA epimerase: mcee.
  Glycolate <=> Glyoxylate. Glycolate + NADP+ <=> Glyoxylate + NADPH + H+ (R00465, EC 1.1.1.79). Catalysed by glyoxylate/hydroxypyruvate reductase: grhpra, grhprb.
  L-Glutamate => L-Glutamine. ATP + L-Glutamate + Ammonia <=> ADP + Orthophosphate + L-Glutamine (R00253, EC 6.3.1.2). Catalysed by glutamine synthetase: glula (112147287), glulc (112136193), 112138574.
  Hydroxypyruvate <=> 2-Hydroxy-3-oxopropanoate (R01394, EC 5.3.1.22). Catalysed by hydroxypyruvate isomerase: hyi (112136864).
  D-Glycerate => 2-Phospho-D-glycerate. D-Glycerate + ATP <=> 2-Phospho-D-glycerate + ADP (R08572, EC 2.7.1.165). Catalysed by glycerate 2-kinase: glyctk (112144644).
  Acetate => Acetyl-CoA. ATP + Acetate + CoA <=> AMP + Diphosphate + Acetyl-CoA (R00235, EC 6.2.1.1). Catalysed by acetyl-CoA synthetase: acss1 (112158153), acss2 (112145244), acss2l (112151857).
  4-Hydroxy-2-oxoglutarate <=> Pyruvate + Glyoxylate (R00470, EC 4.1.3.16). Catalysed by 4-hydroxy-2-oxoglutarate aldolase: hoga1 (112156927).
  N-Formylderivatives => Formate. L-Formylkynurenine + H2O <=> Formate + L-Kynurenine (R01959, EC 3.5.1.9). Catalysed by arylformamidase: afmid (112137443).

[Compounds on the reference map, across all species]
Oxygen; CO2; Ammonia; Pyruvate; Acetyl-CoA; L-Glutamate; 2-Oxoglutarate; Hydrogen peroxide; Acetate; Oxaloacetate; Glycine; Succinate; Glyoxylate; Formate; L-Glutamine; L-Serine; Succinyl-CoA; Propanoyl-CoA; Glycerone phosphate; Butanoyl-CoA; (S)-Malate; Citrate; Glycolate; Hydroxypyruvate; 3-Phospho-D-glycerate; Oxalate; D-Glycerate; Glycolaldehyde; Isocitrate; Oxalyl-CoA; Acetoacetyl-CoA; cis-Aconitate; meso-Tartaric acid; 2-Phospho-D-glycerate; (S)-Methylmalonyl-CoA; Formyl-CoA; Crotonoyl-CoA; Pentanoyl-CoA; (R,R)-Tartaric acid; Dihydroxyfumarate; 2-Phosphoglycolate; 4-Hydroxy-2-oxoglutarate; 2-Hydroxy-3-oxopropanoate; D-Ribulose 1,5-bisphosphate; (R)-Methylmalonyl-CoA; Ethylene glycol; Mesaconate; 3-Ethylmalate; 3-Oxalomalate; 3-Propylmalate; Formyl phosphate; 2-Hydroxy-3-oxoadipate; 2-Hydroxy-3-oxosuccinate; trans-2,3-Epoxysuccinate; (R)-3-Hydroxybutanoyl-CoA; L-threo-3-Methylaspartate; L-Malyl-CoA; L-erythro-3-Methylmalyl-CoA; 2-Methylfumaryl-CoA; N-Formylderivatives; (2S)-Ethylmalonyl-CoA; (2S)-Methylsuccinyl-CoA; (2R)-Ethylmalonyl-CoA; D-Ribulose 1-phosphate

[Modules complete in this genome]
  Propanoyl-CoA metabolism, propanoyl-CoA => succinyl-CoA (M00741)
  Glycine cleavage system (M00621)

[Related pathways]
  Glycolysis / Gluconeogenesis; Citrate cycle (TCA cycle); Pentose phosphate pathway; Ascorbate and aldarate metabolism; Fatty acid degradation; Purine metabolism; Alanine, aspartate and glutamate metabolism; Glycine, serine and threonine metabolism; Pyruvate metabolism; Vitamin B6 metabolism; Nitrogen metabolism
